Aromatic Compounds Degradation, B Ketoadipate pathway in Desulfotomaculum intricatum NBRC 109411
Subsystem of EMBL GEMs Desulfotomaculum intricatum NBRC 109411, a genome-scale metabolic model of Desulfotomaculum intricatum NBRC 109411. It holds 6 reactions and 1 gene.
The model file names no subsystems; reactions are grouped by the subsystem or pathway that their identifiers have in BiGG, VMH, KEGG or MetaCyc, so a group may be only a fragment of its pathway.

reaction | equation | compartment | EC | gene rule | PMID
Dehydroshikimate dehydratase | 3-Dehydroshikimate -> H2O + 3,4-Dihydroxybenzoate | cytosol | 4.2.1.118 | - | -
Protocatechuate 3 4 dioxygenase | O2 + 3,4-Dihydroxybenzoate -> 2 H+ + Cis,cis-Butadiene-1,2,4-tricarboxylate | cytosol | 1.13.11.3 | - | -
MUCCY kt | H+ + Cis,cis-Butadiene-1,2,4-tricarboxylate -> 4-Carboxymuconolactone | cytosol | 5.5.1.2 | - | -
4CMLCL kt | H+ + 4-Carboxymuconolactone -> CO2 + 5-Oxo-4,5-dihydrofuran-2-acetate | cytosol | 4.1.1.44 | - | -
3-oxoadipate enol-lactone hydrolase | H2O + 5-Oxo-4,5-dihydrofuran-2-acetate -> H+ + 3-Oxoadipate | cytosol | 3.1.1.24 | WP_066640722.1 | -
3-oxoadipate CoA-transferase | Succinyl-CoA + 3-Oxoadipate -> 3-Oxoadipyl-CoA + Succinate | cytosol | 2.8.3.6 | - | -